A KEGG organism pathway
Organism: Minisyncoccus archaeiphilus (Prokaryotes > Bacteria > Bacteria incertae sedis > Minisyncoccus)
Genes are placed on KEGG's reference pathway by orthology. The organism may not use every step.
Only part of this genome's gene assignments is listed here.

## Reactions
D-Glucose 1-phosphate => dTDP-glucose. dTTP + D-Glucose 1-phosphate <=> Diphosphate + dTDP-glucose (R02328, EC 2.7.7.24). Catalysed by UDP-N-acetylglucosamine diphosphorylase / glucose-1-phosphate thymidylyltransferase / UDP-N-acetylgalactosamine diphosphorylase / glucosamine-1-phosphate N-acetyltransferase / galactosamine-1-phosphate N-acetyltransferase: MNSC_10410.

This pathway is Acarbose and validamycin biosynthesis - Minisyncoccus archaeiphilus.
KEGG pathway marw00525
Class: Metabolism > Biosynthesis of other secondary metabolites
